A KEGG organism pathway
Organism: Streptomyces scabiei (Prokaryotes > Bacteria > Actinomycetota > Streptomyces)
Genes are placed on KEGG's reference pathway by orthology. The organism may not use every step.

Reaction sequence 1:
1) 5-Phospho-alpha-D-ribose 1-diphosphate + L-Glutamine => 5-Phosphoribosylamine. 5-Phosphoribosylamine + Diphosphate + L-Glutamate <=> L-Glutamine + 5-Phospho-alpha-D-ribose 1-diphosphate + H2O (R01072, EC 2.4.2.14). Catalysed by amidophosphoribosyltransferase: purF (SCAB_47851).
2) 5-Phosphoribosylamine => 5'-Phosphoribosylglycinamide. ATP + 5-Phosphoribosylamine + Glycine <=> ADP + Orthophosphate + 5'-Phosphoribosylglycinamide (R04144, EC 6.3.4.13). Catalysed by phosphoribosylamine---glycine ligase: purD (SCAB_47701).
3) 5'-Phosphoribosylglycinamide => 5'-Phosphoribosyl-N-formylglycinamide. 10-Formyltetrahydrofolate + 5'-Phosphoribosylglycinamide <=> Tetrahydrofolate + 5'-Phosphoribosyl-N-formylglycinamide (R04325, EC 2.1.2.2). Catalysed by phosphoribosylglycinamide formyltransferase 1: purN (SCAB_35751).
4) 5'-Phosphoribosyl-N-formylglycinamide => 2-(Formamido)-N1-(5'-phosphoribosyl)acetamidine. ATP + 5'-Phosphoribosyl-N-formylglycinamide + L-Glutamine + H2O <=> ADP + Orthophosphate + 2-(Formamido)-N1-(5'-phosphoribosyl)acetamidine + L-Glutamate (R04463, EC 6.3.5.3). Catalysed by phosphoribosylformylglycinamidine synthase subunit PurS: SCAB_47791; phosphoribosylformylglycinamidine synthase subunit PurQ / glutaminase: purQ (SCAB_47801); phosphoribosylformylglycinamidine synthase subunit PurL: purL (SCAB_47811).
5) 2-(Formamido)-N1-(5'-phosphoribosyl)acetamidine => Aminoimidazole ribotide. ATP + 2-(Formamido)-N1-(5'-phosphoribosyl)acetamidine <=> ADP + Orthophosphate + Aminoimidazole ribotide (R04208, EC 6.3.3.1). Catalysed by phosphoribosylformylglycinamidine cyclo-ligase: purM (SCAB_47861).
6) Aminoimidazole ribotide => 5-Carboxyamino-1-(5-phospho-D-ribosyl)imidazole. ATP + Aminoimidazole ribotide + HCO3- <=> ADP + Orthophosphate + 5-Carboxyamino-1-(5-phospho-D-ribosyl)imidazole (R07404, EC 6.3.4.18). Catalysed by 5-(carboxyamino)imidazole ribonucleotide synthase: purK (SCAB_54851).
7) 5-Carboxyamino-1-(5-phospho-D-ribosyl)imidazole <=> 1-(5-Phospho-D-ribosyl)-5-amino-4-imidazolecarboxylate (R07405, EC 5.4.99.18). Catalysed by 5-(carboxyamino)imidazole ribonucleotide mutase: purE (SCAB_54861).
8) 1-(5-Phospho-D-ribosyl)-5-amino-4-imidazolecarboxylate <=> 1-(5'-Phosphoribosyl)-5-amino-4-(N-succinocarboxamide)-imidazole. ATP + 1-(5-Phospho-D-ribosyl)-5-amino-4-imidazolecarboxylate + L-Aspartate <=> ADP + Orthophosphate + 1-(5'-Phosphoribosyl)-5-amino-4-(N-succinocarboxamide)-imidazole (R04591, EC 6.3.2.6). Catalysed by phosphoribosylaminoimidazole-succinocarboxamide synthase: purC (SCAB_47731).
9) 1-(5'-Phosphoribosyl)-5-amino-4-(N-succinocarboxamide)-imidazole <=> 1-(5'-Phosphoribosyl)-5-amino-4-imidazolecarboxamide. 1-(5'-Phosphoribosyl)-5-amino-4-(N-succinocarboxamide)-imidazole <=> Fumarate + 1-(5'-Phosphoribosyl)-5-amino-4-imidazolecarboxamide (R04559, EC 4.3.2.2). Catalysed by adenylosuccinate lyase: SCAB_78051.
10) 1-(5'-Phosphoribosyl)-5-amino-4-imidazolecarboxamide => 1-(5'-Phosphoribosyl)-5-formamido-4-imidazolecarboxamide. 10-Formyltetrahydrofolate + 1-(5'-Phosphoribosyl)-5-amino-4-imidazolecarboxamide <=> Tetrahydrofolate + 1-(5'-Phosphoribosyl)-5-formamido-4-imidazolecarboxamide (R04560, EC 2.1.2.3). Catalysed by phosphoribosylaminoimidazolecarboxamide formyltransferase / IMP cyclohydrolase: purH (SCAB_35741).
11) 1-(5'-Phosphoribosyl)-5-formamido-4-imidazolecarboxamide <=> IMP. IMP + H2O <=> 1-(5'-Phosphoribosyl)-5-formamido-4-imidazolecarboxamide (R01127, EC 3.5.4.10). Catalysed by phosphoribosylaminoimidazolecarboxamide formyltransferase / IMP cyclohydrolase: purH.

Reaction sequence 2:
1) Xanthine => Urate. Xanthine + NAD+ + H2O <=> Urate + NADH + H+ (R02103, EC 1.17.1.4). Catalysed by xanthine dehydrogenase YagR molybdenum-binding subunit: SCAB_4431, SCAB_82111, SCAB_88631; xanthine dehydrogenase YagS FAD-binding subunit: SCAB_88621, SCAB_82101, SCAB_4441; xanthine dehydrogenase YagT iron-sulfur-binding subunit: SCAB_4451, SCAB_88611, SCAB_82091.
2) Urate => 5-Hydroxyisourate. Urate + Oxygen + H2O <=> 5-Hydroxyisourate + Hydrogen peroxide (R02106, EC 1.7.3.3). Catalysed by urate oxidase: SCAB_18521. Alternatively: Urate + NADH + H+ + Oxygen <=> 5-Hydroxyisourate + NAD+ + H2O (R09514, EC 1.14.13.113). Catalysed by FAD-dependent urate hydroxylase: SCAB_59041.
3) 5-Hydroxyisourate => 5-Hydroxy-2-oxo-4-ureido-2,5-dihydro-1H-imidazole-5-carboxylate. 5-Hydroxyisourate + H2O <=> 5-Hydroxy-2-oxo-4-ureido-2,5-dihydro-1H-imidazole-5-carboxylate (R06601, EC 3.5.2.17). Catalysed by 5-hydroxyisourate hydrolase: SCAB_18531.
4) 5-Hydroxy-2-oxo-4-ureido-2,5-dihydro-1H-imidazole-5-carboxylate => (S)-Allantoin. 5-Hydroxy-2-oxo-4-ureido-2,5-dihydro-1H-imidazole-5-carboxylate <=> (S)-Allantoin + CO2 (R06604, EC 4.1.1.97). Catalysed by 2-oxo-4-hydroxy-4-carboxy-5-ureidoimidazoline decarboxylase: SCAB_18541, SCAB_35261.
5) (S)-Allantoin <=> Allantoate. (S)-Allantoin + H2O <=> Allantoate (R02425, EC 3.5.2.5). Catalysed by allantoinase: SCAB_18321.
6) Allantoate <=> Urea. Allantoate + H2O <=> (S)-Ureidoglycolate + Urea (R02422, EC 3.5.3.4). Catalysed by allantoicase: SCAB_18311.

Reaction sequence 3 (genes listed for only part of it):
1) AMP => IMP. Reaction R00181. No gene is listed for this step.
2) IMP => Inosine. IMP + H2O <=> Inosine + Orthophosphate (R01126, EC 3.1.3.5). Catalysed by 5'-nucleotidase: SCAB_88081, SCAB_49491; 5'-nucleotidase: SCAB_57241; 5'-nucleotidase / UDP-sugar diphosphatase: SCAB_48701.
3) From the substrate of step 1: AMP => Adenosine. AMP + H2O <=> Adenosine + Orthophosphate (R00183, EC 3.1.3.5). Catalysed by 5'-nucleotidase: SCAB_88081, SCAB_49491; 5'-nucleotidase: SCAB_57241; 5'-nucleotidase / UDP-sugar diphosphatase: SCAB_48701.
4) Adenosine => Inosine. Adenosine + H2O <=> Inosine + Ammonia (R01560, EC 3.5.4.4). Catalysed by adenosine deaminase: SCAB_34861, add (SCAB_37281), SCAB_85271; purine-nucleoside/S-methyl-5'-thioadenosine phosphorylase / adenosine deaminase: SCAB_68041.
5) Inosine <=> Hypoxanthine. Inosine + Orthophosphate <=> Hypoxanthine + alpha-D-Ribose 1-phosphate (R01863, EC 2.4.2.1). Catalysed by purine-nucleoside phosphorylase: SCAB_34681; purine-nucleoside/S-methyl-5'-thioadenosine phosphorylase / adenosine deaminase: SCAB_68041.
6) Hypoxanthine => Xanthine. Hypoxanthine + NAD+ + H2O <=> Xanthine + NADH + H+ (R01768, EC 1.17.1.4). Catalysed by xanthine dehydrogenase YagR molybdenum-binding subunit: SCAB_4431, SCAB_82111, SCAB_88631; xanthine dehydrogenase YagS FAD-binding subunit: SCAB_88621, SCAB_82101, SCAB_4441; xanthine dehydrogenase YagT iron-sulfur-binding subunit: SCAB_4451, SCAB_88611, SCAB_82091.
7) Xanthine => Urate. Reaction R02103 (SCAB_4431, SCAB_82111, SCAB_88631, SCAB_88621, SCAB_82101, SCAB_4441, SCAB_4451, SCAB_88611, SCAB_82091), as in step 1 of reaction sequence 2.

Reaction sequence 4:
1) IMP => Xanthosine 5'-phosphate. IMP + NAD+ + H2O <=> Xanthosine 5'-phosphate + NADH + H+ (R01130, EC 1.1.1.205). Catalysed by IMP dehydrogenase: SCAB_36201, SCAB_36211.
2) Xanthosine 5'-phosphate => GMP. ATP + Xanthosine 5'-phosphate + Ammonia <=> AMP + Diphosphate + GMP (R01230, EC 6.3.5.2). Catalysed by GMP synthase (glutamine-hydrolysing): guaA (SCAB_36051). Alternatively: ATP + Xanthosine 5'-phosphate + L-Glutamine + H2O <=> AMP + Diphosphate + GMP + L-Glutamate (R01231, EC 6.3.5.2). Catalysed by GMP synthase (glutamine-hydrolysing): guaA.
3) GMP <=> GDP. ATP + GMP <=> ADP + GDP (R00332, EC 2.7.4.8). Catalysed by guanylate kinase: SCAB_75271.
4) GDP <=> GTP. ATP + GDP <=> ADP + GTP (R00330, EC 2.7.4.6). Catalysed by nucleoside-diphosphate kinase: ndk (SCAB_60011).

Reaction sequence 5:
1) IMP => N6-(1,2-Dicarboxyethyl)-AMP. GTP + IMP + L-Aspartate <=> GDP + Orthophosphate + N6-(1,2-Dicarboxyethyl)-AMP (R01135, EC 6.3.4.4). Catalysed by adenylosuccinate synthase: purA (SCAB_41891).
2) N6-(1,2-Dicarboxyethyl)-AMP => AMP. N6-(1,2-Dicarboxyethyl)-AMP <=> Fumarate + AMP (R01083, EC 4.3.2.2). Catalysed by adenylosuccinate lyase: SCAB_78051.
3) AMP <=> ADP. ATP + AMP <=> 2 ADP (R00127, EC 2.7.4.3). Catalysed by adenylate kinase: adk (SCAB_36731), SCAB_3431.
4) ADP <=> ATP. ATP + NDP <=> ADP + Nucleoside triphosphate (R00331, EC 2.7.4.6). Catalysed by nucleoside-diphosphate kinase: ndk.

Reaction sequence 6:
1) ADP => dADP. dADP + Thioredoxin disulfide + H2O <=> Thioredoxin + ADP (R02017, EC 1.17.4.1). Catalysed by ribonucleoside-diphosphate reductase alpha chain: nrdJ (SCAB_24631), nrdL (SCAB_30261); ribonucleoside-diphosphate reductase beta chain: nrdM (SCAB_30271).
2) dADP <=> dATP. ATP + dADP <=> ADP + dATP (R01137, EC 2.7.4.6). Catalysed by nucleoside-diphosphate kinase: ndk.
3) New starting compound: GDP => dGDP. dGDP + Thioredoxin disulfide + H2O <=> GDP + Thioredoxin (R02019, EC 1.17.4.1). Catalysed by ribonucleoside-diphosphate reductase alpha chain: nrdJ, nrdL; ribonucleoside-diphosphate reductase beta chain: nrdM.
4) dGDP <=> dGTP. ATP + dGDP <=> ADP + dGTP (R01857, EC 2.7.4.6). Catalysed by nucleoside-diphosphate kinase: ndk.
5) New starting compound: CDP => dCDP. dCDP + Thioredoxin disulfide + H2O <=> Thioredoxin + CDP (R02024, EC 1.17.4.1). Catalysed by ribonucleoside-diphosphate reductase alpha chain: nrdJ, nrdL; ribonucleoside-diphosphate reductase beta chain: nrdM.
6) dCDP => dCTP. ATP + dCDP <=> ADP + dCTP (R02326, EC 2.7.4.6). Catalysed by nucleoside-diphosphate kinase: ndk.
7) New starting compound: UDP => dUDP. dUDP + Thioredoxin disulfide + H2O <=> Thioredoxin + UDP (R02018, EC 1.17.4.1). Catalysed by ribonucleoside-diphosphate reductase alpha chain: nrdJ, nrdL; ribonucleoside-diphosphate reductase beta chain: nrdM.
8) dUDP => dUTP. ATP + dUDP <=> ADP + dUTP (R02331, EC 2.7.4.6). Catalysed by nucleoside-diphosphate kinase: ndk.

Reaction sequence 7:
1) GMP => Guanosine. GMP + H2O <=> Guanosine + Orthophosphate (R01227, EC 3.1.3.5). Catalysed by 5'-nucleotidase: SCAB_88081, SCAB_49491; 5'-nucleotidase: SCAB_57241; 5'-nucleotidase / UDP-sugar diphosphatase: SCAB_48701.
2) Guanosine <=> Guanine. Guanosine + Orthophosphate <=> Guanine + alpha-D-Ribose 1-phosphate (R02147, EC 2.4.2.1). Catalysed by purine-nucleoside phosphorylase: SCAB_34681; purine-nucleoside/S-methyl-5'-thioadenosine phosphorylase / adenosine deaminase: SCAB_68041.
3) Guanine => Xanthine. Guanine + H2O <=> Xanthine + Ammonia (R01676, EC 3.5.4.3). Catalysed by guanine deaminase: SCAB_2461.
4) Xanthine => Urate. Reaction R02103 (SCAB_4431, SCAB_82111, SCAB_88631, SCAB_88621, SCAB_82101, SCAB_4441, SCAB_4451, SCAB_88611, SCAB_82091), as in step 1 of reaction sequence 2.

Further reactions:
D-Ribose 5-phosphate => 5-Phospho-alpha-D-ribose 1-diphosphate. ATP + D-Ribose 5-phosphate <=> AMP + 5-Phospho-alpha-D-ribose 1-diphosphate (R01049, EC 2.7.6.1). Catalysed by ribose-phosphate pyrophosphokinase: prsA (SCAB_9171), prsA2 (SCAB_54161).
1-(5'-Phosphoribosyl)-5-amino-4-imidazolecarboxamide <=> 5-Amino-4-imidazolecarboxyamide. 1-(5'-Phosphoribosyl)-5-amino-4-imidazolecarboxamide + Diphosphate <=> 5-Amino-4-imidazolecarboxyamide + 5-Phospho-alpha-D-ribose 1-diphosphate (R04378, EC 2.4.2.7). Catalysed by adenine phosphoribosyltransferase: apt (SCAB_74931).
Adenine => Hypoxanthine. Adenine + H2O <=> Hypoxanthine + Ammonia (R01244, EC 3.5.4.2). Catalysed by adenine deaminase: SCAB_61641.
Hypoxanthine => IMP. IMP + Diphosphate <=> Hypoxanthine + 5-Phospho-alpha-D-ribose 1-diphosphate (R01132, EC 2.4.2.8). Catalysed by hypoxanthine phosphoribosyltransferase: hprT (SCAB_39791).
Adenine <=> Deoxyadenosine. Deoxyadenosine + Orthophosphate <=> Adenine + 2-Deoxy-D-ribose 1-phosphate (R02557, EC 2.4.2.1). Catalysed by purine-nucleoside phosphorylase: SCAB_34681.
dAMP <=> dADP. ATP + dAMP <=> ADP + dADP (R01547, EC 2.7.4.3). Catalysed by adenylate kinase: adk, SCAB_3431.
dAMP <=> Deoxyadenosine. dAMP + H2O <=> Deoxyadenosine + Orthophosphate (R02088, EC 3.1.3.5). Catalysed by 5'-nucleotidase: SCAB_88081, SCAB_49491; 5'-nucleotidase: SCAB_57241; 5'-nucleotidase / UDP-sugar diphosphatase: SCAB_48701.
Deoxyadenosine => Deoxyinosine. Deoxyadenosine + H2O <=> Deoxyinosine + Ammonia (R02556, EC 3.5.4.4). Catalysed by adenosine deaminase: SCAB_34861, add, SCAB_85271.
Deoxyinosine <=> Hypoxanthine. Deoxyinosine + Orthophosphate <=> Hypoxanthine + 2-Deoxy-D-ribose 1-phosphate (R02748, EC 2.4.2.1). Catalysed by purine-nucleoside phosphorylase: SCAB_34681.
AMP <=> Adenine. AMP + Diphosphate <=> Adenine + 5-Phospho-alpha-D-ribose 1-diphosphate (R00190, EC 2.4.2.7). Catalysed by adenine phosphoribosyltransferase: apt.
Adenosine <=> AMP. ATP + Adenosine <=> ADP + AMP (R00185, EC 2.7.1.20). Catalysed by adenosine kinase: SCAB_67271.
Adenosine <=> Adenine. Adenosine + Orthophosphate <=> Adenine + alpha-D-Ribose 1-phosphate (R01561, EC 2.4.2.1). Catalysed by purine-nucleoside phosphorylase: SCAB_34681; purine-nucleoside/S-methyl-5'-thioadenosine phosphorylase / adenosine deaminase: SCAB_68041.
Xanthine => Xanthosine 5'-phosphate. Xanthosine 5'-phosphate + Diphosphate <=> Xanthine + 5-Phospho-alpha-D-ribose 1-diphosphate (R02142, EC 2.4.2.8). Catalysed by hypoxanthine phosphoribosyltransferase: hprT.
Xanthosine 5'-phosphate => Xanthosine. Xanthosine 5'-phosphate + H2O <=> Xanthosine + Orthophosphate (R02719, EC 3.1.3.5). Catalysed by 5'-nucleotidase: SCAB_88081, SCAB_49491; 5'-nucleotidase: SCAB_57241; 5'-nucleotidase / UDP-sugar diphosphatase: SCAB_48701.
Xanthosine <=> Xanthine. Xanthosine + Orthophosphate <=> Xanthine + alpha-D-Ribose 1-phosphate (R02297, EC 2.4.2.1). Catalysed by purine-nucleoside phosphorylase: SCAB_34681.
(S)-Allantoin <=> (R)(-)-Allantoin (R03925, EC 5.1.99.3). Catalysed by allantoin racemase: SCAB_69191.
Urea => HCO3- + Ammonia. Urea + 2 H2O <=> HCO3- + 2 Ammonia (R13420, EC 3.5.1.5). Catalysed by urease subunit alpha: ureC (SCAB_26901), ureC (SCAB_78391); urease subunit beta: ureB (SCAB_78381); urease subunit gamma: ureA (SCAB_78371); urease subunit gamma/beta: ureAB (SCAB_26911).
ADP => P1,P4-Bis(5'-adenosyl)tetraphosphate. ADP + ATP <=> Orthophosphate + P1,P4-Bis(5'-adenosyl)tetraphosphate (R00126, EC 2.7.7.53). Catalysed by ATP adenylyltransferase: SCAB_74771.
ATP => 3',5'-Cyclic AMP. ATP <=> 3',5'-Cyclic AMP + Diphosphate (R00089, EC 4.6.1.1). Catalysed by adenylate cyclase: cya (SCAB_34551); adenylate cyclase, class 2: SCAB_57001, SCAB_48971.
GMP => IMP. IMP + Ammonia + NADP+ <=> GMP + NADPH + H+ (R01134, EC 1.7.1.7). Catalysed by GMP reductase: guaB3 (SCAB_75391).
Guanine => GMP. GMP + Diphosphate <=> Guanine + 5-Phospho-alpha-D-ribose 1-diphosphate (R01229, EC 2.4.2.8). Catalysed by hypoxanthine phosphoribosyltransferase: hprT.
dGTP => dGMP. dGTP + H2O <=> dGMP + Diphosphate (R01855, EC 3.6.1.-). Catalysed by XTP/dITP diphosphohydrolase: SCAB_56751.
dGMP <=> Deoxyguanosine. dGMP + H2O <=> Deoxyguanosine + Orthophosphate (R01968, EC 3.1.3.5). Catalysed by 5'-nucleotidase: SCAB_88081, SCAB_49491; 5'-nucleotidase: SCAB_57241; 5'-nucleotidase / UDP-sugar diphosphatase: SCAB_48701.
dGMP <=> dGDP. ATP + dGMP <=> ADP + dGDP (R02090, EC 2.7.4.8). Catalysed by guanylate kinase: SCAB_75271.
N6-Succino-2-amino-2'-deoxyadenylate => dZMP. N6-Succino-2-amino-2'-deoxyadenylate <=> dZMP + Fumarate (R12851, EC 4.3.2.2). Catalysed by adenylosuccinate lyase: SCAB_78051.
dZMP => dZDP. dZMP + ATP <=> dZDP + ADP (R12852, EC 2.7.4.8). Catalysed by guanylate kinase: SCAB_75271.
dZDP => dZTP. dZDP + ATP <=> dZTP + ADP (R12853, EC 2.7.4.6). Catalysed by nucleoside-diphosphate kinase: ndk.
Deoxyguanosine <=> Guanine. Deoxyguanosine + Orthophosphate <=> Guanine + 2-Deoxy-D-ribose 1-phosphate (R01969, EC 2.4.2.1). Catalysed by purine-nucleoside phosphorylase: SCAB_34681.
dGTP => Deoxyguanosine. dGTP + H2O <=> Deoxyguanosine + Triphosphate (R01856, EC 3.1.5.1). Catalysed by dGTPase: SCAB_62461.
GTP => Guanosine 3'-diphosphate 5'-triphosphate. ATP + GTP <=> AMP + Guanosine 3'-diphosphate 5'-triphosphate (R00429, EC 2.7.6.5). Catalysed by GTP diphosphokinase / guanosine-3',5'-bis(diphosphate) 3'-diphosphatase: relA (SCAB_74961), SCAB_24741.
Guanosine 3'-diphosphate 5'-triphosphate <=> Guanosine 3',5'-bis(diphosphate). Guanosine 3'-diphosphate 5'-triphosphate + H2O <=> Guanosine 3',5'-bis(diphosphate) + Orthophosphate (R03409, EC 3.6.1.11, 3.6.1.40). Catalysed by exopolyphosphatase / guanosine-5'-triphosphate,3'-diphosphate pyrophosphatase: SCAB_39321, SCAB_54471, SCAB_8761.
Guanosine 3',5'-bis(diphosphate) <=> GDP. Guanosine 3',5'-bis(diphosphate) + H2O <=> GDP + Diphosphate (R00336, EC 3.1.7.2). Catalysed by GTP diphosphokinase / guanosine-3',5'-bis(diphosphate) 3'-diphosphatase: relA, SCAB_24741.
GTP => 3',5'-Cyclic GMP. GTP <=> 3',5'-Cyclic GMP + Diphosphate (R00434, EC 4.6.1.1). Catalysed by adenylate cyclase: cya; adenylate cyclase, class 2: SCAB_57001, SCAB_48971.
IDP <=> ITP. ATP + IDP <=> ADP + ITP (R00722, EC 2.7.4.6). Catalysed by nucleoside-diphosphate kinase: ndk.
ITP => IMP. ITP + H2O <=> IMP + Diphosphate (R00720, EC 3.6.1.66). Catalysed by XTP/dITP diphosphohydrolase: SCAB_56751.
alpha-D-Ribose 1-phosphate <=> D-Ribose 5-phosphate (R01057, EC 5.4.2.2). Catalysed by phosphoglucomutase: pgm (SCAB_6461).
XTP => Xanthosine 5'-phosphate. XTP + H2O <=> Xanthosine 5'-phosphate + Diphosphate (R02720, EC 3.6.1.66). Catalysed by XTP/dITP diphosphohydrolase: SCAB_56751.
dIDP <=> dITP. ATP + dIDP <=> ADP + dITP (R03530, EC 2.7.4.6). Catalysed by nucleoside-diphosphate kinase: ndk.
dITP => 2'-Deoxyinosine 5'-phosphate. dITP + H2O <=> 2'-Deoxyinosine 5'-phosphate + Diphosphate (R03531, EC 3.6.1.66). Catalysed by XTP/dITP diphosphohydrolase: SCAB_56751.
2',3'-Cyclic AMP => 3'-AMP. 2',3'-Cyclic AMP + H2O <=> 3'-AMP (R03537, EC 3.1.4.16). Catalysed by 2',3'-cyclic-nucleotide 2'-phosphodiesterase / 3'-nucleotidase: SCAB_68841.
3'-AMP => Adenosine. 3'-AMP + H2O <=> Adenosine + Orthophosphate (R01562, EC 3.1.3.6). Catalysed by 2',3'-cyclic-nucleotide 2'-phosphodiesterase / 3'-nucleotidase: SCAB_68841.
2',3'-Cyclic GMP => Guanosine 3'-phosphate. 2',3'-Cyclic GMP + H2O <=> Guanosine 3'-phosphate (R05135, EC 3.1.4.16). Catalysed by 2',3'-cyclic-nucleotide 2'-phosphodiesterase / 3'-nucleotidase: SCAB_68841.
Guanosine 3'-phosphate => Guanosine. Guanosine 3'-phosphate + H2O <=> Guanosine + Orthophosphate (R02148, EC 3.1.3.6). Catalysed by 2',3'-cyclic-nucleotide 2'-phosphodiesterase / 3'-nucleotidase: SCAB_68841.
Sulfate => Adenylyl sulfate. ATP + Sulfate <=> Diphosphate + Adenylyl sulfate (R00529, EC 2.7.7.4). Catalysed by sulfate adenylyltransferase subunit 1: cysN (SCAB_19821); sulfate adenylyltransferase subunit 2: cysD (SCAB_19811).
Adenylyl sulfate => 3'-Phosphoadenylyl sulfate. ATP + Adenylyl sulfate <=> ADP + 3'-Phosphoadenylyl sulfate (R00509, EC 2.7.1.25). Catalysed by adenylylsulfate kinase: cysC (SCAB_19801).
Adenylyl sulfate => P1,P4-Bis(5'-adenosyl)tetraphosphate. Adenylyl sulfate + ATP <=> Sulfate + P1,P4-Bis(5'-adenosyl)tetraphosphate (R01618, EC 2.7.7.53). Catalysed by ATP adenylyltransferase: SCAB_74771.

Name of this pathway: Purine metabolism - Streptomyces scabiei
KEGG pathway scb00230
Class: Metabolism > Nucleotide metabolism

Modules complete in this genome:
De novo purine biosynthesis, PRPP + glutamine => IMP (M00048)
Adenine ribonucleotide biosynthesis, IMP => ADP,ATP (M00049)
Guanine ribonucleotide biosynthesis, IMP => GDP,GTP (M00050)
Deoxyribonucleotide biosynthesis, ADP/GDP/CDP/UDP => dATP/dGTP/dCTP/dUTP (M00053)
PRPP biosynthesis, ribose-5P => PRPP (M00005)
Purine degradation, xanthine => urea (M00546)
Guanine ribonucleotide degradation, GMP => Urate (M00959)
Adenine ribonucleotide degradation, AMP => Urate (M00958)
